# Cell division > DNA replication > organelle machinery > DNA primase and helicase (TWINKLE)

Organism: Zea mays
Source: MapMan bin assignment (MapMan store resource 537)

Genes assigned to this bin (1):
- LOC103629647 (twinkle homolog protein, chloroplastic/mitochondrial)

Identifier: 13.1.6.2
Parent bin: Cell division > DNA replication > organelle machinery
